A KEGG organism pathway
Organism: Polypterus senegalus (gray bichir) (Eukaryotes > Animals > Fishes > other Actinopterygii)
The steps and any description are KEGG's general ones. This genome's genes are matched to them by orthology.

Reactions
- Riboflavin => FMN. ATP + Riboflavin <=> ADP + FMN (R00549, EC 2.7.1.26). Catalysed by riboflavin kinase: rfk (120527359).
- FMN => FAD. ATP + FMN <=> Diphosphate + FAD (R00161, EC 2.7.7.2). Catalysed by FAD synthetase: flad1 (120528078).
- FMN => Riboflavin. FMN + H2O <=> Riboflavin + Orthophosphate (R00548, EC 3.1.3.2). Catalysed by tartrate-resistant acid phosphatase type 5: acp5a (120541153); low molecular weight phosphotyrosine protein phosphatase: acp1 (120525438); lysosomal acid phosphatase: acp2 (120530414).
- Riboflavin => Reduced riboflavin. Reduced riboflavin + NADP+ <=> Riboflavin + NADPH + H+ (R05707, EC 1.5.1.30). Catalysed by biliverdin reductase / flavin reductase: blvrb (120538736).
- FAD => FMN. FAD + H2O <=> AMP + FMN (R00160, EC 3.6.1.9). Catalysed by ectonucleotide pyrophosphatase/phosphodiesterase family member 1/3: 120515508, 120516230.
- FAD => FADH2. FAD + NADPH + H+ <=> FADH2 + NADP+ (R09520, EC 1.5.1.30). Catalysed by biliverdin reductase / flavin reductase: blvrb.

The pathway described above: Riboflavin metabolism - Polypterus senegalus (gray bichir)
KEGG pathway psex00740
Class: Metabolism > Metabolism of cofactors and vitamins
